Target: Ccdc83
Organism: Mus musculus (translated from human by orthology)
Evidence: text mining, prediction, high-throughput screens or automatic expansion of pathway diagrams; not curated as such by hand
Identifier: D3YUZ0

Text-mined or predicted regulation:
1. Transcription factors without a cited paper, each regulates transcription of Ccdc83: Cebpa, E2f1, E2f4, Egr1, Esr1, Foxa1, Foxp1, Gata2, Gata3, Hnf4a, Mitf, Stat1, Tfap2c [PAZAR, DoRothEA confidence D]; Ctcf [ENCODE-proximal, HOCOMOCO, JASPAR, PAZAR, DoRothEA confidence C]; Rad21 [ENCODE-proximal]